Alanine and Aspartate Metabolism in Loktanella sediminum DSM 28715
Subsystem of EMBL GEMs Loktanella sediminum DSM 28715, a genome-scale metabolic model of Loktanella sediminum DSM 28715. It holds 4 reactions and 9 genes.
The model file names no subsystems; reactions are grouped by the subsystem or pathway that their identifiers have in BiGG, VMH, KEGG or MetaCyc, so a group may be only a fragment of its pathway.

1. Alanine racemase, EC 5.1.1.1
   L-Alanine <=> D-Alanine  (cytosol)
   Genes: WP_072900356.1

2. Asparagine synthase (glutamine-hydrolysing), EC 6.3.5.4
   L-Aspartate + ATP + L-Glutamine + H2O => AMP + L-Asparagine + L-Glutamate + H+ + Diphosphate  (cytosol)
   Genes: WP_072900333.1

3. Aspartate transaminase, EC 2.6.1.1
   2-Oxoglutarate + L-Aspartate <=> L-Glutamate + Oxaloacetate  (cytosol)
   Genes: WP_072898788.1 or WP_072898857.1 or WP_072898890.1 or WP_072900320.1 or WP_072900638.1 or WP_072902218.1

4. E L-alanine-alpha-keto acid aminotransferase, EC 2.6.1.12
   L-Alanine + Oxaloacetate <=> L-Aspartate + Pyruvate  (cytosol)
   Genes: WP_072899815.1

Genes: WP_072900356.1, WP_072900333.1, WP_072898788.1, WP_072898857.1, WP_072898890.1, WP_072900320.1, WP_072900638.1, WP_072902218.1, WP_072899815.1